Organism: Dianthus caryophyllus
Source: PlantRegMap
Method: promoter scan with the factor's binding motif, no further support

Genes with the motif in their promoter (890):
Dca10133, Dca10226, Dca10270, Dca10297, Dca105, Dca10560, Dca10591, Dca10635, Dca10738, Dca10756, Dca10789, Dca1079, Dca10978, Dca10981, Dca11074, Dca11088, Dca11163, Dca11241, Dca11557, Dca11565, Dca11566, Dca11570, Dca1163, Dca11638, Dca11686,
Dca11749, Dca11885, Dca11946, Dca1198, Dca12025, Dca12033, Dca12065, Dca12108, Dca12178, Dca12245, Dca12366, Dca12387, Dca12431, Dca12479, Dca12485, Dca12510, Dca12613, Dca12635, Dca12657, Dca12702, Dca12814, Dca1283, Dca12856, Dca1294, Dca12971,
Dca13040, Dca13041, Dca13048, Dca13084, Dca13196, Dca13197, Dca13236, Dca13323, Dca13388, Dca13401, Dca13458, Dca13499, Dca13503, Dca13617, Dca13796, Dca13797, Dca13881, Dca13966, Dca13972, Dca13997, Dca14031, Dca14098, Dca14108, Dca14261, Dca14334,
Dca14351, Dca14373, Dca14578, Dca14681, Dca14702, Dca14728, Dca14783, Dca14784, Dca14850, Dca14970, Dca15077, Dca15319, Dca15398, Dca15430, Dca15453, Dca15485, Dca15552, Dca15587, Dca15693, Dca15884, Dca1589, Dca15900, Dca15930, Dca16046, Dca16091,
Dca16113, Dca16147, Dca16222, Dca16530, Dca16668, Dca16683, Dca16780, Dca16813, Dca16829, Dca16862, Dca17014, Dca17027, Dca17087, Dca17107, Dca17239, Dca17437, Dca17438, Dca17520, Dca17524, Dca17540, Dca17550, Dca1764, Dca17850, Dca17869, Dca17888,
Dca17915, Dca18037, Dca18041, Dca18136, Dca18142, Dca18294, Dca18416, Dca18464, Dca18563, Dca18564, Dca18630, Dca18649, Dca1867, Dca1880, Dca18824, Dca18867, Dca18893, Dca19144, Dca19237, Dca19354, Dca19504, Dca19520, Dca19537, Dca19582, Dca19629,
Dca1963, Dca19767, Dca19768, Dca19849, Dca19930, Dca19933, Dca19958, Dca19959, Dca20039, Dca20112, Dca20333, Dca20358, Dca20399, Dca20417, Dca20581, Dca20668, Dca20669, Dca20710, Dca20729, Dca20754, Dca20804, Dca20897, Dca21017, Dca2111, Dca21159,
Dca21206, Dca21224, Dca21243, Dca21491, Dca21566, Dca21589, Dca2159, Dca21759, Dca21777, Dca21856, Dca21859, Dca21904, Dca21925, Dca2202, Dca22062, Dca22242, Dca22357, Dca22387, Dca22577, Dca2258, Dca22601, Dca2275, Dca22762, Dca22896, Dca23136,
Dca23159, Dca23162, Dca23203, Dca23204, Dca23236, Dca23244, Dca23265, Dca23332, Dca23382, Dca23545, Dca23556, Dca23607, Dca23651, Dca2368, Dca23766, Dca23790, Dca23878, Dca23933, Dca23940, Dca23945, Dca23982, Dca24039, Dca2404, Dca24253, Dca24438,
Dca2453, Dca24612, Dca24683, Dca24739, Dca24740, Dca24754, Dca24768, Dca24787, Dca24839, Dca24873, Dca24881, Dca24932, Dca24933, Dca24976, Dca25029, Dca25306, Dca2533, Dca25369, Dca25386, Dca25485, Dca2573, Dca25782, Dca25794, Dca25898, Dca25926,
Dca2594, Dca26004, Dca26080, Dca26097, Dca26109, Dca26115, Dca26180, Dca26218, Dca26250, Dca26303, Dca26310, Dca26311, Dca26335, Dca26409, Dca26441, Dca26451, Dca26485, Dca26525, Dca26528, Dca26662, Dca26706, Dca26789, Dca26842, Dca27147, Dca27293,
Dca27311, Dca27336, Dca27376, Dca27427, Dca27452, Dca2754, Dca27579, Dca27624, Dca27649, Dca27652, Dca27671, Dca27673, Dca27675, Dca27721, Dca27792, Dca27810, Dca27881, Dca27967, Dca27977, Dca2800, Dca28069, Dca28070, Dca28190, Dca2821, Dca28212,
Dca28287, Dca28290, Dca28433, Dca28494, Dca28608, Dca28810, Dca28935, Dca28941, Dca2898, Dca29059, Dca29062, Dca29202, Dca29390, Dca29394, Dca29565, Dca29566, Dca29574, Dca29671, Dca29714, Dca29720, Dca2974, Dca29761, Dca29813, Dca29814, Dca29889,
Dca29935, Dca30, Dca30133, Dca3017, Dca30173, Dca30264, Dca30269, Dca30306, Dca30447, Dca30540, Dca30586, Dca30587, Dca30600, Dca30613, Dca30614, Dca30621, Dca30730, Dca30795, Dca30906, Dca3092, Dca30981, Dca31149, Dca31201, Dca31294, Dca31325,
Dca31463, Dca31512, Dca31532, Dca31661, Dca31808, Dca31862, Dca31882, Dca31897, Dca31902, Dca31950, Dca32007, Dca32050, Dca32187, Dca32205, Dca32239, Dca32336, Dca32433, Dca32545, Dca32567, Dca32665, Dca32725, Dca32780, Dca32807, Dca32814, Dca32834,
Dca32881, Dca32969, Dca33067, Dca3315, Dca33162, Dca33197, Dca33270, Dca33414, Dca33434, Dca33469, Dca33576, Dca3367, Dca33709, Dca33755, Dca33773, Dca33802, Dca33862, Dca33899, Dca34039, Dca34187, Dca34192, Dca34286, Dca34363, Dca34391, Dca34420,
Dca3445, Dca345, Dca34585, Dca3459, Dca34600, Dca34877, Dca34916, Dca34970, Dca35039, Dca35101, Dca35111, Dca35168, Dca35169, Dca35176, Dca35489, Dca35490, Dca35522, Dca35547, Dca35606, Dca35613, Dca35702, Dca35788, Dca358, Dca36103, Dca36358,
Dca36412, Dca36450, Dca36559, Dca36712, Dca36726, Dca3677, Dca36940, Dca37064, Dca3711, Dca37120, Dca37128, Dca37158, Dca37159, Dca37170, Dca37240, Dca37241, Dca37256, Dca37259, Dca37313, Dca37408, Dca37484, Dca37538, Dca37565, Dca37582, Dca37661,
Dca37697, Dca37731, Dca37765, Dca37772, Dca37816, Dca37892, Dca38114, Dca38115, Dca38174, Dca38221, Dca38272, Dca38290, Dca38292, Dca38382, Dca38413, Dca38516, Dca3857, Dca38577, Dca38789, Dca38852, Dca38881, Dca38898, Dca38918, Dca38920, Dca39055,
Dca39104, Dca39129, Dca39302, Dca39384, Dca39386, Dca39420, Dca39421, Dca39464, Dca39473, Dca39480, Dca39518, Dca39616, Dca39816, Dca39938, Dca39988, Dca39989, Dca39995, Dca40008, Dca40128, Dca40227, Dca40321, Dca40331, Dca40337, Dca40414, Dca40481,
Dca40492, Dca40495, Dca40528, Dca4065, Dca40729, Dca4076, Dca4093, Dca40934, Dca41026, Dca41128, Dca41251, Dca41505, Dca4157, Dca4159, Dca41610, Dca41698, Dca41750, Dca41774, Dca4193, Dca42132, Dca42195, Dca42321, Dca42497, Dca42578, Dca42673,
Dca42698, Dca42785, Dca42823, Dca43001, Dca43041, Dca43099, Dca43135, Dca43344, Dca4339, Dca434, Dca43427, Dca43460, Dca43552, Dca43577, Dca43582, Dca43872, Dca44183, Dca44242, Dca44258, Dca44317, Dca44370, Dca44386, Dca44454, Dca44541, Dca44542,
Dca44562, Dca44637, Dca44666, Dca44707, Dca44751, Dca44762, Dca4483, Dca44949, Dca44950, Dca44960, Dca45121, Dca45141, Dca45247, Dca45258, Dca45612, Dca4562, Dca45624, Dca45924, Dca45976, Dca45982, Dca46046, Dca46060, Dca46064, Dca46147, Dca46228,
Dca46256, Dca46297, Dca46324, Dca46330, Dca46470, Dca4650, Dca46525, Dca4657, Dca46684, Dca46855, Dca46900, Dca46901, Dca46924, Dca46969, Dca46970, Dca47057, Dca4706, Dca47112, Dca4714, Dca47157, Dca47183, Dca47239, Dca47313, Dca4735, Dca47461,
Dca47524, Dca47558, Dca47646, Dca47697, Dca47743, Dca47803, Dca47856, Dca47867, Dca47911, Dca48057, Dca4808, Dca48128, Dca48199, Dca48235, Dca4829, Dca48425, Dca48512, Dca48557, Dca48631, Dca48826, Dca48956, Dca490, Dca49005, Dca49011, Dca4915,
Dca49229, Dca49237, Dca49246, Dca49271, Dca49278, Dca49280, Dca49315, Dca49544, Dca49680, Dca49713, Dca49719, Dca49720, Dca49761, Dca49882, Dca49969, Dca50066, Dca50225, Dca50295, Dca50333, Dca50500, Dca50929, Dca51053, Dca51173, Dca51182, Dca51284,
Dca51346, Dca5138, Dca51432, Dca51433, Dca51470, Dca51486, Dca51800, Dca51885, Dca5189, Dca51960, Dca52004, Dca52377, Dca52424, Dca5244, Dca52454, Dca52466, Dca52496, Dca52497, Dca52620, Dca52655, Dca52656, Dca52772, Dca52800, Dca52987, Dca53011,
Dca53021, Dca53100, Dca53107, Dca53242, Dca53243, Dca53363, Dca53390, Dca53453, Dca53560, Dca5358, Dca53594, Dca53941, Dca5399, Dca54000, Dca54147, Dca54183, Dca54188, Dca54189, Dca54226, Dca54255, Dca54316, Dca544, Dca54422, Dca54452, Dca54526,
Dca54538, Dca54637, Dca54699, Dca54899, Dca5490, Dca5493, Dca55092, Dca55093, Dca55110, Dca55111, Dca55296, Dca55398, Dca55440, Dca55471, Dca55556, Dca55591, Dca55893, Dca55951, Dca56141, Dca56254, Dca56267, Dca56274, Dca56346, Dca56444, Dca56542,
Dca56693, Dca5671, Dca56715, Dca5672, Dca56759, Dca56885, Dca56886, Dca56897, Dca56911, Dca56957, Dca570, Dca57050, Dca5706, Dca57090, Dca57192, Dca57198, Dca57208, Dca57248, Dca57333, Dca57346, Dca57678, Dca57707, Dca5778, Dca57841, Dca57869,
Dca579, Dca57927, Dca57964, Dca58044, Dca58142, Dca58212, Dca58226, Dca58250, Dca58313, Dca58356, Dca58363, Dca58371, Dca58434, Dca58616, Dca58730, Dca58732, Dca58779, Dca58824, Dca5887, Dca58882, Dca59025, Dca59139, Dca59209, Dca59254, Dca59289,
Dca59290, Dca59339, Dca59467, Dca59518, Dca59673, Dca5977, Dca59831, Dca5996, Dca59982, Dca60002, Dca60015, Dca60058, Dca60236, Dca60291, Dca60355, Dca60382, Dca60499, Dca60654, Dca60659, Dca607, Dca60734, Dca60739, Dca6074, Dca60758, Dca60796,
Dca60797, Dca6087, Dca61181, Dca61182, Dca61236, Dca61239, Dca61247, Dca61258, Dca61276, Dca61419, Dca6144, Dca61569, Dca61664, Dca61698, Dca61709, Dca61722, Dca61972, Dca61983, Dca61991, Dca62127, Dca62142, Dca62158, Dca62199, Dca62455, Dca62594,
Dca6357, Dca6401, Dca6446, Dca6466, Dca6527, Dca6532, Dca6650, Dca6668, Dca6669, Dca6674, Dca6703, Dca6731, Dca6775, Dca7005, Dca7048, Dca7234, Dca7246, Dca7360, Dca7405, Dca7504, Dca7592, Dca7846, Dca7879, Dca7942, Dca7943,
Dca8, Dca8052, Dca808, Dca8093, Dca810, Dca8131, Dca8180, Dca8203, Dca8261, Dca8262, Dca8324, Dca8362, Dca8363, Dca8366, Dca8432, Dca8434, Dca8481, Dca853, Dca8617, Dca8636, Dca8676, Dca8694, Dca8782, Dca8863, Dca8866,
Dca8915, Dca904, Dca9040, Dca9084, Dca9130, Dca9209, Dca9287, Dca9382, Dca9422, Dca945, Dca9728, Dca9739, Dca9925, Dca9971, Dca9989

Regulon: Dca16138 targets
